# Valine, leucine and isoleucine biosynthesis - Streptomyces sediminicola SCSIO 75703
KEGG pathway ssel00290
Organism: Streptomyces sediminicola SCSIO 75703
Genes are placed on KEGG's reference pathway by orthology. The organism may not use every step.
Only part of this genome's gene assignments is listed here.
Class: Metabolism > Amino acid metabolism

Reactions
* Pyruvate => (S)-2-Acetolactate. (S)-2-Acetolactate + CO2 <=> 2 Pyruvate (R00226, EC 2.2.1.6). Catalysed by acetolactate synthase I/III small subunit: ilvN (VM636_08905).
* 2-Oxobutanoate => (S)-2-Aceto-2-hydroxybutanoate. Pyruvate + 2-Oxobutanoate <=> (S)-2-Aceto-2-hydroxybutanoate + CO2 (R08648, EC 2.2.1.6). Catalysed by acetolactate synthase I/III small subunit: ilvN.
* 3-Methyl-2-oxobutanoic acid + Acetyl-CoA => alpha-Isopropylmalate. alpha-Isopropylmalate + CoA <=> Acetyl-CoA + 3-Methyl-2-oxobutanoic acid + H2O (R01213, EC 2.3.3.13). Catalysed by 2-isopropylmalate synthase: cimA (VM636_08855).

Modules complete in this genome
* Isoleucine biosynthesis, threonine => 2-oxobutanoate => isoleucine (M00570)
